A KEGG organism pathway
Organism: Rhodoferax aquaticus (Prokaryotes > Bacteria > Betaproteobacteria > Rhodoferax)
The steps and any description are KEGG's general ones. This genome's genes are matched to them by orthology.

[Genes]
- rpoB (EXZ61_19915): DNA-directed RNA polymerase subunit beta [K03043; EC 2.7.7.6]
- rpoC (EXZ61_19910): DNA-directed RNA polymerase subunit beta' [K03046; EC 2.7.7.6]
- EXZ61_03270: DNA-directed RNA polymerase subunit alpha [K03040; EC 2.7.7.6]
- EXZ61_04985: DNA-directed RNA polymerase subunit omega [K03060; EC 2.7.7.6]

This pathway is RNA polymerase - Rhodoferax aquaticus.
KEGG pathway rhg03020
Class: Genetic Information Processing > Transcription
